Secologanin and strictosidine biosynthesis

Organism: Zoysia japonica
Source: Plant Reactome R-ZJA-1119438; GO: terpenoid biosynthetic process (GO:0016114)

Inferred computationally, by protein orthology, from the curated rice pathway; names of forms and residue numbers follow that pathway's proteins.

Parent pathway: Secondary metabolism

Steps in order:

(1) Aromatic-L-amino-acid decarboxylase
Equation: L-Trp => CO2 + tryptamine
Takes place in: cytosol
Enzyme or catalyst: Homologues of Tryptophan decarboxylase (LOC_OS08G04560.1), aromatic-L-amino-acid decarboxylase activity (EC 4.1.1.28)
Where:
  L-Trp = L-tryptophan zwitterion
  Homologues of Tryptophan decarboxylase (LOC_OS08G04560.1) = any of Zjn_sc00071.1.g01710.1.am.mk, Zjn_sc00009.1.g10520.1.am.mk, Zjn_sc00071.1.g01700.1.am.mk, Zjn_sc00040.1.g01080.1.sm.mk, Zjn_sc00063.1.g02500.1.sm.mk, Zjn_sc00071.1.g01720.1.am.mk, Zjn_sc00071.1.g01730.1.am.mk, Zjn_sc00003.1.g10260.1.am.mk, Zjn_sc00012.1.g08650.1.am.mk, Zjn_sc00063.1.g02480.1.sm.mk, Zjn_sc00056.1.g01060.1.am.mk
Next: step 2
Leads on, in another pathway, to: tryptamine+H2O+O2->ammonia+indole acetaldehyde+H2O2 (in IAA biosynthesis I); tryptamine+O2+NADPH->N-hydroxyl-tryptamine+H2O+NADP+ (in IAA biosynthesis I); tryptamine+NAD(P)H+H++O2->serotonin+NAD(P)++H2 (in Hydroxycinnamic acid serotonin amides biosynthesis)

(2) Strictosidine synthase
Equation: tryptamine + secologanin => strictosidine + H2O
Takes place in: cytosol
Enzyme or catalyst: strictosidine synthase, strictosidine synthase activity (EC 3.5.99.13)
Where:
  strictosidine = 3alpha(S)-strictosidine
  strictosidine synthase = any of Homologues of strictosidine synthase (LOC_OS09G20700.1), Zjn_sc00053.1.g01080.1.sm.mkhc, Zjn_sc00002.1.g07150.1.sm.mk, Zjn_sc00001.1.g03830.1.sm.mkhc
  Homologues of strictosidine synthase (LOC_OS09G20700.1) = any of Zjn_sc00009.1.g04930.1.sm.mk, Zjn_sc00014.1.g04320.1.sm.mkhc, Zjn_sc00013.1.g04430.1.sm.mkhc

Members (17): Zjn_sc00001.1.g03830.1.sm.mkhc, Zjn_sc00002.1.g07150.1.sm.mk, Zjn_sc00003.1.g10260.1.am.mk, Zjn_sc00009.1.g04930.1.sm.mk, Zjn_sc00009.1.g10520.1.am.mk, Zjn_sc00012.1.g08650.1.am.mk, Zjn_sc00013.1.g04430.1.sm.mkhc, Zjn_sc00014.1.g04320.1.sm.mkhc, Zjn_sc00040.1.g01080.1.sm.mk, Zjn_sc00053.1.g01080.1.sm.mkhc, Zjn_sc00056.1.g01060.1.am.mk, Zjn_sc00063.1.g02480.1.sm.mk, Zjn_sc00063.1.g02500.1.sm.mk, Zjn_sc00071.1.g01700.1.am.mk, Zjn_sc00071.1.g01710.1.am.mk, Zjn_sc00071.1.g01720.1.am.mk, Zjn_sc00071.1.g01730.1.am.mk